NADH dehydrogenase in Geminocystis herdmanii PCC 6308

Genome GCF_000332235.1 (Cyanobacteriota); 14 of 15 orthologous groups present.

- NuoB, NADH:ubiquinone oxidoreductase 20 kD subunit (chain B) or related Fe-S oxidoreductase (COG0377; EC 7.1.1.2): SYN6308_RS16995 (WP_017295648.1, 244 aa)
  a ubiquinone + NADH + 5 H(+)(in) = a ubiquinol + NAD(+) + 4 H(+)(out)
- NuoD, NADH:ubiquinone oxidoreductase 49 kD subunit (chain D) (COG0649; EC 7.1.1.2): SYN6308_RS13835 (WP_017295048.1, 394 aa)
  a ubiquinone + NADH + 5 H(+)(in) = a ubiquinol + NAD(+) + 4 H(+)(out)
- NuoK, NADH:ubiquinone oxidoreductase subunit 11 or 4L (chain K) (COG0713; EC 7.1.1.2): SYN6308_RS12875 (WP_202803908.1, 101 aa)
  a ubiquinone + NADH + 5 H(+)(in) = a ubiquinol + NAD(+) + 4 H(+)(out)
- NuoA, NADH:ubiquinone oxidoreductase subunit 3 (chain A) (COG0838; EC 7.1.1.2): SYN6308_RS16990 (WP_017295647.1, 120 aa)
  a ubiquinone + NADH + 5 H(+)(in) = a ubiquinol + NAD(+) + 4 H(+)(out)
- NuoJ, NADH:ubiquinone oxidoreductase subunit 6 (chain J) (COG0839; EC 7.1.1.2): SYN6308_RS12870 (WP_017294857.1, 202 aa)
  a ubiquinone + NADH + 5 H(+)(in) = a ubiquinol + NAD(+) + 4 H(+)(out)
- NuoC, NADH:ubiquinone oxidoreductase 27 kD subunit (chain C) (COG0852; EC 7.1.1.2): SYN6308_RS17000 (WP_017295649.1, 175 aa)
  a ubiquinone + NADH + 5 H(+)(in) = a ubiquinol + NAD(+) + 4 H(+)(out)
- NuoH, NADH:ubiquinone oxidoreductase subunit 1 (chain H) (COG1005; EC 7.1.1.2): SYN6308_RS01955 (WP_017292750.1, 372 aa)
  a ubiquinone + NADH + 5 H(+)(in) = a ubiquinol + NAD(+) + 4 H(+)(out)
- NuoN, NADH:ubiquinone oxidoreductase subunit 2 (chain N) (COG1007; EC 7.1.1.2): SYN6308_RS15115 (WP_017295290.1, 521 aa)
  a ubiquinone + NADH + 5 H(+)(in) = a ubiquinol + NAD(+) + 4 H(+)(out)
- NuoM, NADH:ubiquinone oxidoreductase subunit 4 (chain M) (COG1008; EC 7.1.1.2): SYN6308_RS11050 (WP_017294505.1, 525 aa), SYN6308_RS18105 (WP_017295863.1, 548 aa), SYN6308_RS21230 (WP_017296484.1, 496 aa), SYN6308_RS22365 (WP_017294661.1, 483 aa)
  a ubiquinone + NADH + 5 H(+)(in) = a ubiquinol + NAD(+) + 4 H(+)(out)
- NuoL, Membrane H+-translocase/NADH:ubiquinone oxidoreductase subunit 5 (chain L)/Multisubunit Na+/H+ antiporter, MnhA subunit (COG1009; EC 7.1.1.2): SYN6308_RS11860 (WP_202803905.1, 606 aa), SYN6308_RS19680 (WP_017296176.1, 668 aa), SYN6308_RS21235 (WP_017296485.1, 629 aa)
  a ubiquinone + NADH + 5 H(+)(in) = a ubiquinol + NAD(+) + 4 H(+)(out)
- NuoG, NADH dehydrogenase/NADH:ubiquinone oxidoreductase 75 kD subunit (chain G) (COG1034; EC 7.1.1.2): SYN6308_RS04120 (WP_017293169.1, 238 aa)
  a ubiquinone + NADH + 5 H(+)(in) = a ubiquinol + NAD(+) + 4 H(+)(out)
- NuoI, Formate hydrogenlyase subunit 6/NADH:ubiquinone oxidoreductase 23 kD subunit (chain I) (COG1143; EC 7.1.1.2): SYN6308_RS08970 (WP_017294104.1, 134 aa), SYN6308_RS12865 (WP_017294856.1, 174 aa), SYN6308_RS19360 (WP_017296113.1, 75 aa)
  a ubiquinone + NADH + 5 H(+)(in) = a ubiquinol + NAD(+) + 4 H(+)(out)
- NuoF, NADH:ubiquinone oxidoreductase, NADH-binding 51 kD subunit (chain F) (COG1894; EC 7.1.1.2): SYN6308_RS04110 (WP_017293167.1, 530 aa)
  a ubiquinone + NADH + 5 H(+)(in) = a ubiquinol + NAD(+) + 4 H(+)(out)
- NuoE, NADH:ubiquinone oxidoreductase 24 kD subunit (chain E) (COG1905; EC 7.1.1.2): SYN6308_RS04105 (WP_026101914.1, 168 aa), SYN6308_RS04110 (WP_017293167.1, 530 aa), SYN6308_RS12185 (WP_026102045.1, 84 aa)
  a ubiquinone + NADH + 5 H(+)(in) = a ubiquinol + NAD(+) + 4 H(+)(out)
Not found in this genome: NDUFA12 (COG3761)
